One subsystem of EMBL GEMs Amycolatopsis nigrescens CSC17Ta 90, a genome-scale metabolic model of Amycolatopsis nigrescens CSC17Ta 90: 6 reactions and 10 genes.
The model file names no subsystems; reactions are grouped by the subsystem or pathway that their identifiers have in BiGG, VMH, KEGG or MetaCyc, so a group may be only a fragment of its pathway.

1. Fatty acid  CoA ligase  hexadecanoate, EC 6.2.1.3
   ATP + CoA + Hexadecanoate (n-C16:0) -> AMP + Palmitoyl-CoA (n-C16:0CoA) + Diphosphate  (cytosol)
   Genes: WP_020668113.1 or WP_020668765.1 or WP_020671711.1 or WP_020672216.1 or WP_020673663.1 or WP_026360024.1 or WP_026360710.1 or WP_026361345.1 or WP_051116588.1

2. Fatty acid  CoA ligase  hexadecenoate
   ATP + CoA + Hexadecenoate (n-C16:1) -> AMP + Hexadecenoyl-CoA (n-C16:1CoA) + Diphosphate  (cytosol)
   Genes: WP_020668113.1 or WP_020672216.1 or WP_020673663.1 or WP_026360710.1 or WP_026361345.1 or WP_051116588.1

3. Fatty acid  CoA ligase  octadecanoate, EC 6.2.1.3
   ATP + CoA + Octadecanoate (n-C18:0) -> AMP + Diphosphate + Stearoyl-CoA (n-C18:0CoA)  (cytosol)
   Genes: WP_020672216.1 or WP_020673663.1

4. Fatty acid  CoA ligase  octadecenoate
   ATP + CoA + Octadecenoate (n-C18:1) -> AMP + Octadecenoyl-CoA (n-C18:1CoA) + Diphosphate  (cytosol)
   Genes: WP_020668113.1 or WP_020671731.1 or WP_020672216.1 or WP_020673663.1 or WP_026360710.1 or WP_026361345.1 or WP_051116588.1

5. Fatty-acid--CoA ligase
   ATP + CoA + Arachidic acid -> AMP + Diphosphate + Arachidyl coenzyme A  (cytosol)
   Genes: WP_020672216.1 or WP_020673663.1

6. Fatty-acid--CoA ligase (octanoate), EC 6.2.1.3
   ATP + CoA + Octanoate (n-C8:0) -> AMP + Octanoyl-CoA (n-C8:0CoA) + Diphosphate  (cytosol)
   Genes: WP_020672216.1 or WP_020673663.1

Subsystem: Fatty acid activation